L-phenylalanine degradation in Photobacterium halotolerans

Class: Amino-acid degradation. Proteins placed by automatic annotation (unreviewed entries).

Sub-pathway: acetoacetate and fumarate from L-phenylalanine
Step 1 of 6: phenylalanine 4-monooxygenase (EC 1.14.16.1). Genes: phhA (KY46_07140, A0A0F5VEM0)
  (6R)-L-erythro-5,6,7,8-tetrahydrobiopterin + L-phenylalanine + O2 = (4aS,6R)-4a-hydroxy-L-erythro-5,6,7,8-tetrahydrobiopterin + L-tyrosine [RHEA:20273]
